Menaquinone biosynthesis in Croceivirga radicis

Class: Quinol/quinone metabolism. Proteins placed by automatic annotation (unreviewed entries).

Sub-pathway: menaquinol from 1,4-dihydroxy-2-naphthoate
Step 1 of 2: 1,4-dihydroxy-2-naphthoate polyprenyltransferase (EC 2.5.1.74). Genes: menA (BUL40_07855, A0A1V6LSA7)
  an all-trans-polyprenyl diphosphate + 1,4-dihydroxy-2-naphthoate + H(+) = a 2-demethylmenaquinol + CO2 + diphosphate [RHEA:26478]
Step 2 of 2: demethylmenaquinone methyltransferase (EC 2.1.1.163). Genes: menG (BUL40_04785, A0A1V6LUS7)
  a 2-demethylmenaquinol + S-adenosyl-L-methionine = a menaquinol + S-adenosyl-L-homocysteine + H(+) [RHEA:42640]

Not placed at a step:
Member: 2-succinyl-5-enolpyruvyl-6-hydroxy-3-cyclohexene-1-carboxylic-acid synthase (EC 2.2.1.9). Genes: menD (BUL40_07875, A0A1V6LS40)
  isochorismate + 2-oxoglutarate + H(+) = 5-enolpyruvoyl-6-hydroxy-2-succinyl-cyclohex-3-ene-1-carboxylate + CO2 [RHEA:25593]
Member: 1,4-dihydroxy-2-naphthoyl-CoA synthase (EC 4.1.3.36). Genes: menB (BUL40_07130, A0A1V6LRP6)
  2-succinylbenzoyl-CoA + H(+) = 1,4-dihydroxy-2-naphthoyl-CoA + H2O [RHEA:26562]
